EMBL GEMs Thorsellia anophelis DSM 18579: Threonine and Lysine Metabolism
Organism: Thorsellia anophelis DSM 18579
13 reactions and 14 genes.
The model file names no subsystems; reactions are grouped by the subsystem or pathway that their identifiers have in BiGG, VMH, KEGG or MetaCyc, so a group may be only a fragment of its pathway.

1. Aspartate kinase (ASPK), EC 2.7.2.4
   L-Aspartate + ATP <=> 4-Phospho-L-aspartate + ADP  (cytosol)
   Genes: WP_093318521.1 or WP_093318641.1

2. Aspartate-semialdehyde dehydrogenase (ASAD), EC 1.2.1.11
   L-Aspartate 4-semialdehyde + NADP+ + Phosphate <=> 4-Phospho-L-aspartate + H+ + NADPH  (cytosol)
   Genes: WP_093316678.1

3. L-allo-threonine dehydrogenase (ATHRDHr), EC 1.1.1.381
   L-Allo-threonine + NADP+ <=> L-2-Amino-3-oxobutanoate + H+ + NADPH  (cytosol)
   Genes: WP_093319541.1 or WP_093321845.1

4. Homoserine dehydrogenase (NADPH) (HSDy), EC 1.1.1.3
   L-Homoserine + NADP+ <=> L-Aspartate 4-semialdehyde + H+ + NADPH  (cytosol)
   Genes: WP_093318521.1

5. Dihydrodipicolinate synthase (DHDPS)
   L-Aspartate 4-semialdehyde + Pyruvate => 2,3-Dihydrodipicolinate + H+ + 2 H2O  (cytosol)
   Genes: WP_093319521.1

6. Dihydrodipicolinate reductase (NADPH) (DHDPRy), EC 1.3.1.26
   2,3-Dihydrodipicolinate + H+ + NADPH => NADP+ + 2,3,4,5-Tetrahydrodipicolinate  (cytosol)
   Genes: WP_093317283.1

7. Tetrahydrodipicolinate succinylase (THDPS), EC 2.3.1.117
   H2O + Succinyl-CoA + 2,3,4,5-Tetrahydrodipicolinate => CoA + N-Succinyl-2-L-amino-6-oxoheptanedioate  (cytosol)
   Genes: WP_093317807.1

8. Succinyldiaminopimelate transaminase (SDPTA), EC 2.6.1.17
   2-Oxoglutarate + N-Succinyl-LL-2,6-diaminoheptanedioate <=> L-Glutamate + N-Succinyl-2-L-amino-6-oxoheptanedioate  (cytosol)
   Genes: WP_093319070.1

9. Homoserine kinase (HSK), EC 2.7.1.39
   ATP + L-Homoserine => ADP + H+ + O-Phospho-L-homoserine  (cytosol)
   Genes: WP_093318523.1

10. Threonine synthase (THRS), EC 4.2.3.1
   H2O + O-Phospho-L-homoserine => Phosphate + L-Threonine  (cytosol)
   Genes: WP_093316445.1

11. Succinyl-diaminopimelate desuccinylase (SDPDS), EC 3.5.1.18
   H2O + N-Succinyl-LL-2,6-diaminoheptanedioate => LL-2,6-Diaminoheptanedioate + Succinate  (cytosol)
   Genes: WP_093319514.1

12. Diaminopimelate epimerase (DAPE), EC 5.1.1.7
   LL-2,6-Diaminoheptanedioate <=> Meso-2,6-Diaminoheptanedioate  (cytosol)
   Genes: WP_093318454.1

13. Diaminopimelate decarboxylase (DAPDC), EC 4.1.1.20
   Meso-2,6-Diaminoheptanedioate + H+ => CO2 + L-Lysine  (cytosol)
   Genes: WP_093317633.1

Genes: WP_093316678.1, WP_093318521.1, WP_093318641.1, WP_093319541.1, WP_093321845.1, WP_093317633.1, WP_093318454.1, WP_093317283.1, WP_093319521.1, WP_093318523.1, WP_093319514.1, WP_093319070.1, WP_093317807.1, WP_093316445.1